Dimethylallyl diphosphate biosynthesis in Pseudomonas paraeruginosa

Class: Isoprenoid biosynthesis. Proteins placed by automatic annotation (unreviewed entries).

Sub-pathway: dimethylallyl diphosphate from (2E)-4-hydroxy-3-methylbutenyl diphosphate
Step 1 of 1: 4-hydroxy-3-methylbut-2-enyl diphosphate reductase (EC 1.17.7.4). Genes: ispH (CSB93_4427, A0A2R3J4C6)
  isopentenyl diphosphate + 2 oxidized [2Fe-2S]-[ferredoxin] + H2O = (2E)-4-hydroxy-3-methylbut-2-enyl diphosphate + 2 reduced [2Fe-2S]-[ferredoxin] + 2 H(+) [RHEA:24488]
  dimethylallyl diphosphate + 2 oxidized [2Fe-2S]-[ferredoxin] + H2O = (2E)-4-hydroxy-3-methylbut-2-enyl diphosphate + 2 reduced [2Fe-2S]-[ferredoxin] + 2 H(+) [RHEA:24825]
Step 1 of 1: 4-hydroxy-3-methylbut-2-enyl diphosphate reductase (EC 1.17.7.4). Genes: ispH (CSB93_0017, A0A2R3IYV9)
  dimethylallyl diphosphate + 2 oxidized [2Fe-2S]-[ferredoxin] + H2O = (2E)-4-hydroxy-3-methylbut-2-enyl diphosphate + 2 reduced [2Fe-2S]-[ferredoxin] + 2 H(+) [RHEA:24825]
  isopentenyl diphosphate + 2 oxidized [2Fe-2S]-[ferredoxin] + H2O = (2E)-4-hydroxy-3-methylbut-2-enyl diphosphate + 2 reduced [2Fe-2S]-[ferredoxin] + 2 H(+) [RHEA:24488]
